pyrimidine deoxyribonucleotide phosphorylation

Organism: Malus domestica
Source: MdomesticaCyc enzyme list, placed on PMN pathways by enzyme name (computationally predicted pathway/genome database)

Identifier: PWY-7197
Pathway class: Metabolic Clusters; Pyrimidine Nucleotide Salvage
Part of: superpathway of pyrimidine deoxyribonucleoside salvage
Evidence in the reference record: experimental

Summary (from the reference record of this pathway):
General Background Deoxyribonucleotides are synthesised de novo at the diphosphate level through reduction of the 2’-hydroxyl group of the corresponding ribonucleotides (see pyrimidine deoxyribonucleotides de novo biosynthesis I). This reduction is mediated by the key enzyme ribonucleoside-diphosphate reductase. The de novo synthesis of ribonucleotides is very expensive, and organisms have adapted to salvage potential precursors from their environment. Since nucleotides can not be imported into the cell due to the negative charge of the phosphate groups, salvage is limited to free bases and nucleosides. Salvage is very important for many types of organisms and cells. It has been shown that in quiescent or terminally differentiated mammalian cells, resting in the G0 phase, ribonucleotide reductase is not produced due to a block during transcription and the cells rely on salvage for deoxyribonucleotides for DNA repair [PMID 3044582, 1696835]. Similarly, the salvage pathway is the sole provider of deoxyribonucleotides to be used in DNA repair or mitochondrial DNA replication in G1 cells. Studies with the plant Arabidopsis thaliana showed that uracil salvage is necessary for early development [PMID 19563437] and that uridine salvage plays a crucial role in photoassimilate allocation and partioning [PMID 21828290]. The deoxyribonucleosides enter through the cell membrane by facilitated diffusion via a low affinity, high capacity, non-concentrative nucleoside carrier protein with a wide specificity, possessed by almost all animal cells [PMID 3048401]. The next step in the salvage pathway is the phosphorylation of the nucleosides to monophosphates. Once phosphorylation occurs, the nucleotides are trapped intracellularly due to their negative charge. About This Pathway As shown in the pathway pyrimidine deoxyribonucleosides salvage, the deoxyribonucleosides are imported into the cell and phosphorylated by deoxyribonucleoside kinases at the 5' position. The monophosphates are then phosphorylated further to form the triphosphates that are required for DNA synthesis, as described in this pathway. dTMP is phosphorylated to the diphosphate form by a specific dTMP kinase (EC 2.7.4.9), while dCMP is phosphorylated in eukaryotes by the bifunctional UMP/CMP kinase (EC 2.7.4.14) and in prokaryotes by a dedicated (d)CMP kinase (EC 2.7.4.25). Both diphosphates, dUDP and dCDP, are phosphorylated to the triphosphate forms by the broad-substrate range nucleoside-diphosphate kinase (EC 2.7.4.6).

Reactions in order:
1. ATP + dCMP => ADP + dCDP (EC 2.7.4.25, 2.7.4.14, 2.7.4.13; RXN-7913)
   no enzyme is linked to this step in the database
2. ATP + dCDP => ADP + dCTP (EC 2.7.4.6; DCDPKIN-RXN)
   no enzyme is linked to this step in the database
3. ATP + dTMP => ADP + dTDP (EC 2.7.4.12, 2.7.4.13, 2.7.4.9; DTMPKI-RXN)
   enzyme: dTMP kinase, encoded by MD09G1015900, MD09G1016000, MD17G1016300
4. ATP + dTDP => ADP + dTTP (EC 2.7.4.6; DTDPKIN-RXN)
   no enzyme is linked to this step in the database

Genes (3): MD09G1015900, MD09G1016000, MD17G1016300
